A KEGG organism pathway
Organism: Pseudomonas canadensis (Prokaryotes > Bacteria > other Gammaproteobacteria > Pseudomonas)
Genes are placed on KEGG's reference pathway by orthology. The organism may not use every step.

[Reactions]
Homogentisate => 4-Maleylacetoacetate. Homogentisate + Oxygen <=> 4-Maleylacetoacetate (R02519, EC 1.13.11.5). Catalysed by homogentisate 1,2-dioxygenase: hmgA (V6L78_29485).
4-Maleylacetoacetate <=> 4-Fumarylacetoacetate (R03181, EC 5.2.1.2). Catalysed by maleylacetoacetate isomerase: maiA (V6L78_29475).
4-Fumarylacetoacetate => Fumarate + Acetoacetate. Acetoacetate + Fumarate <=> 4-Fumarylacetoacetate + H2O (R01364, EC 3.7.1.2). Catalysed by fumarylacetoacetase: fahA (V6L78_29480).
Acrylic acid => Propenoyl-CoA. Acetyl-CoA + Acrylic acid <=> Acetate + Propenoyl-CoA (R05509, EC 2.8.3.12). Catalysed by glutaconate CoA-transferase, subunit B: V6L78_27535.
Acrylamide => Acrylic acid. Acrylic acid + Ammonia <=> Acrylamide + H2O (R05551, EC 3.5.1.4). Catalysed by amidase: V6L78_17570, V6L78_27405.
Phenylacetaldehyde => Phenylacetic acid. Phenylacetaldehyde + NAD+ + H2O <=> Phenylacetic acid + NADH + H+ (R02536, EC 1.2.1.39). Catalysed by phenylacetaldehyde dehydrogenase: V6L78_14445.
2-Phenylacetamide => Phenylacetic acid. 2-Phenylacetamide + H2O <=> Phenylacetic acid + Ammonia (R02540, EC 3.5.1.4). Catalysed by amidase: V6L78_17570, V6L78_27405.
Phenylacetonitrile => Phenylacetic acid. Phenylacetonitrile + 2 H2O <=> Phenylacetic acid + Ammonia (R07855, EC 3.5.5.1). Catalysed by nitrilase: V6L78_20910.

[Other genes on the map]
V6L78_27540: CoA transferase subunit

The pathway described above: Styrene degradation - Pseudomonas canadensis
KEGG pathway pcaa00643
Class: Metabolism > Xenobiotics biodegradation and metabolism
